MapMan bin: Cytoskeleton organisation > nuclear dynamics > nuclear envelope to cytoskeleton bridging > actin cytoskeleton connecting factor (SINE)
Species: Glycine max
Database: MapMan bin assignment (PLAZA 5.0)
Identifier: 20.4.1.1
Parent bin: Cytoskeleton organisation > nuclear dynamics > nuclear envelope to cytoskeleton bridging

Genes assigned to this bin (4):
- LOC100782340 (protein SINE1)
- LOC100820627 (protein SINE1)
- LOC102659858 (protein SINE1)
- LOC102662858 (protein SINE1)
